# beta-Lactam resistance - Pendulispora rubella
KEGG pathway prue01501
Organism: Pendulispora rubella (Prokaryotes > Bacteria > Myxococcota > Pendulispora)
The steps and any description are KEGG's general ones. This genome's genes are matched to them by orthology.
Class: Human Diseases > Drug resistance: antimicrobial

The beta-lactam antibiotics are the most widely used group of antibiotics, which exert their effect by interfering with the structural crosslinking of peptidoglycans in bacterial cell walls. Over the past decades, a rapid increase in the number of beta-lactam-resistant clinical isolates is observed. Bacterial resistance to beta-lactam antibiotics can be achieved by any of the following strategies: producing inactivating enzymes called beta-lactamases, altering the beta-lactam targets of penicillin-binding proteins (PBPs), reducing transport of beta-lactams into the periplasmic space via changes in porins, and using the mechanisms for exclusion of beta-lactams by way of efflux pumps. Resistance may result from intrinsic properties of organisms, through gene mutations, and through plasmid- and transposon-specified genes.

Interactions and regulation (reference wiring, genes placed by orthology):
* nagZ group (nagZ, LVJ94_00505 [nagZ], LVJ94_10975 [nagZ], LVJ94_27545 [nagZ]) indirectly inhibits LVJ94_02365 [blaI]/LVJ94_31060 [blaI].
* beta-Lactam antibiotics inhibits LVJ94_44235 [mrcA], mrdA, LVJ94_39145 [ftsI] and the complex of LVJ94_10385 [acrB] group (LVJ94_10385 [acrB], LVJ94_10465 [acrB], LVJ94_14900 [acrB], LVJ94_15920 [acrB], LVJ94_20065 [acrB], LVJ94_20415 [acrB], LVJ94_24565 [acrB], LVJ94_35970 [acrB], LVJ94_50280 [acrB], LVJ94_50360 [acrB]) + LVJ94_10390 [acrA] group (LVJ94_10390 [acrA], LVJ94_10460 [acrA], LVJ94_14905 [acrA], LVJ94_15915 [acrA], LVJ94_20075 [acrA], LVJ94_24560 [acrA], LVJ94_35965 [acrA], LVJ94_50285 [acrA], LVJ94_50365 [acrA]) + LVJ94_08870 [tolC] group (LVJ94_08870 [tolC], LVJ94_09575 [tolC], LVJ94_15480 [tolC], LVJ94_16585 [tolC], LVJ94_16590 [tolC], LVJ94_20405 [tolC], LVJ94_20745 [tolC], LVJ94_25010 [tolC], LVJ94_25990 [tolC]).

Genes:
* LVJ94_00505: glycoside hydrolase family 3 protein [K01207; EC 3.2.1.52]
* LVJ94_10975: hypothetical protein [K01207; EC 3.2.1.52]
* nagZ (LVJ94_22865): (GenBank) beta-N-acetylhexosaminidase [K01207; EC 3.2.1.52]
* LVJ94_27545: hypothetical protein [K01207; EC 3.2.1.52]
* LVJ94_02365: BlaI/MecI/CopY family transcriptional regulator [K02171]
* LVJ94_31060: BlaI/MecI/CopY family transcriptional regulator [K02171]
* LVJ94_00970: RNA ligase RtcB family protein [K18148]
* LVJ94_10390: efflux RND transporter periplasmic adaptor subunit [K03585]
* LVJ94_10460: efflux RND transporter periplasmic adaptor subunit [K03585]
* LVJ94_14905: efflux RND transporter periplasmic adaptor subunit [K03585]
* LVJ94_15915: efflux RND transporter periplasmic adaptor subunit [K03585]
* LVJ94_20075: efflux RND transporter periplasmic adaptor subunit [K03585]
* LVJ94_24560: efflux RND transporter periplasmic adaptor subunit [K03585]
* LVJ94_35965: efflux RND transporter periplasmic adaptor subunit [K03585]
* LVJ94_50285: efflux RND transporter periplasmic adaptor subunit [K03585]
* LVJ94_50365: efflux RND transporter periplasmic adaptor subunit [K03585]
* LVJ94_10385: multidrug efflux RND transporter permease subunit [K18138]
* LVJ94_10465: multidrug efflux RND transporter permease subunit [K18138]
* LVJ94_14900: efflux RND transporter permease subunit [K18138]
* LVJ94_15920: efflux RND transporter permease subunit [K18138]
* LVJ94_20065: efflux RND transporter permease subunit [K18138]
* LVJ94_20415: efflux RND transporter permease subunit [K18138]
* LVJ94_24565: efflux RND transporter permease subunit [K18138]
* LVJ94_35970: efflux RND transporter permease subunit [K18138]
* LVJ94_50280: efflux RND transporter permease subunit [K18138]
* LVJ94_50360: efflux RND transporter permease subunit [K18138]
* LVJ94_08870: TolC family protein [K12340]
* LVJ94_09575: TolC family protein [K12340]
* LVJ94_15480: TolC family protein [K12340]
* LVJ94_16585: TolC family protein [K12340]
* LVJ94_16590: TolC family protein [K12340]
* LVJ94_20405: TolC family protein [K12340]
* LVJ94_20745: TolC family protein [K12340]
* LVJ94_25010: TolC family protein [K12340]
* LVJ94_25990: TolC family protein [K12340]
* LVJ94_44235: PBP1A family penicillin-binding protein [K05366; EC 2.4.99.28, 3.4.16.4]
* mrdA (LVJ94_36380): (GenBank) penicillin-binding protein 2 [K05515; EC 3.4.16.4]
* LVJ94_39145: transpeptidase family protein [K03587; EC 3.4.16.4]
